Pathway: Biotin metabolism - Corynebacterium simulans
KEGG pathway csp00780
Organism: Corynebacterium simulans (Prokaryotes > Bacteria > Actinomycetota > Corynebacterium)
Projected from a reference pathway through KEGG orthologs, so not all of it need apply to this organism.
Class: Metabolism > Metabolism of cofactors and vitamins

Biotin (vitamin H or vitamin B7) is the essential cofactor of biotin-dependent carboxylases, such as pyruvate carboxylase and acetyl-CoA carboxylase. Mammals cannot synthesize biotin, while in bacteria, fungi, and plants it is synthesized from pimelate thioester through different pathways. In E. coli and many organisms, pimelate thioester is derived from malonyl-ACP. The pathway starts with the methylation to malonyl-ACP methyl ester, followed by the fatty acid chain elongation cycle to form pimeloyl-ACP methyl ester, which is then demethylated to form pimeloyl-ACP. Pimeloyl-ACP is converted to biotin through the final four steps in the biotin bicyclic ring assembly, which are conserved among biotin-producing organisms. In B. subtilis, biotin is derived from pimeloyl-ACP formed by oxidative cleavage of long-chain acyl-ACPs. Some bacteria synthesize biotin from pimeloyl-CoA derived from pimelate. Biotin is covalently attached to biotin-dependent carboxylase by biotin protein ligase, also known as holocarboxylase synthase in mammals, to form an active holocarboxylase. After degradation of the biotinylated carboxylase into biocytin, it is further degraded by biotinidase to release free biotin, which is recycled in holocarboxylase synthesis. Biotin is catabolized by beta-oxidation of the valeric acid side chain or oxidation of sulfur in the heterocyclic ring.

Biotin biosynthesis, pimeloyl-ACP/CoA => biotin (module M00123, complete in this genome):
1) Pimeloyl-[acyl-carrier protein] => 8-Amino-7-oxononanoate. Pimeloyl-[acyl-carrier protein] + L-Alanine <=> 8-Amino-7-oxononanoate + Acyl-carrier protein + CO2 (R10124, EC 2.3.1.47). Catalysed by 8-amino-7-oxononanoate synthase: WM42_2496.
2) New starting compound: Pimeloyl-CoA => 8-Amino-7-oxononanoate. Pimeloyl-CoA + L-Alanine <=> 8-Amino-7-oxononanoate + CoA + CO2 (R03210, EC 2.3.1.47). Catalysed by 8-amino-7-oxononanoate synthase: WM42_2496.
3) 8-Amino-7-oxononanoate => 7,8-Diaminononanoate. S-Adenosyl-L-methionine + 8-Amino-7-oxononanoate <=> S-Adenosyl-4-methylthio-2-oxobutanoate + 7,8-Diaminononanoate (R03231, EC 2.6.1.62). Catalysed by adenosylmethionine---8-amino-7-oxononanoate aminotransferase: bioA (WM42_1324).
4) 7,8-Diaminononanoate => Dethiobiotin. ATP + 7,8-Diaminononanoate + CO2 <=> ADP + Orthophosphate + Dethiobiotin (R03182, EC 6.3.3.3). Catalysed by dethiobiotin synthetase: bioD (WM42_1325).
5) Dethiobiotin => Biotin. Dethiobiotin + Sulfur donor + 2 S-Adenosyl-L-methionine + 2 e- + 2 H+ <=> Biotin + 2 L-Methionine + 2 5'-Deoxyadenosine (R01078, EC 2.8.1.6). Catalysed by biotin synthase: bioB (WM42_1307).

Further reactions:
* 3-Ketoglutaryl-[acp] methyl ester => 3-Hydroxyglutaryl-[acp] methyl ester. 3-Ketoglutaryl-[acp] methyl ester + NADPH + H+ <=> 3-Hydroxyglutaryl-[acp] methyl ester + NADP+ (R10116, EC 1.1.1.100). Catalysed by 3-oxoacyl-[acyl-carrier protein] reductase: WM42_1848.
* 3-Ketopimeloyl-[acp] methyl ester => 3-Hydroxypimeloyl-[acp] methyl ester. 3-Ketopimeloyl-[acp] methyl ester + NADPH + H+ <=> 3-Hydroxypimeloyl-[acp] methyl ester + NADP+ (R10120, EC 1.1.1.100). Catalysed by 3-oxoacyl-[acyl-carrier protein] reductase: WM42_1848.
* Pimelate => Pimeloyl-CoA. ATP + Pimelate + CoA <=> AMP + Diphosphate + Pimeloyl-CoA (R03209, EC 6.2.1.14). Catalysed by 6-carboxyhexanoate--CoA ligase: WM42_2495.
* 8-Amino-7-(carboxyamino)nonanoate => Dethiobiotin. 8-Amino-7-(carboxyamino)nonanoate + ATP <=> Dethiobiotin + ADP + Orthophosphate (R12934, EC 6.3.3.3). Catalysed by dethiobiotin synthetase: bioD.
* Biotin => Biotinyl-5'-AMP. ATP + Biotin <=> Diphosphate + Biotinyl-5'-AMP (R01074, EC 6.3.4.15). Catalysed by BirA family transcriptional regulator, biotin operon repressor / biotin---[acetyl-CoA-carboxylase] ligase: WM42_0790.
* Biotinyl-5'-AMP => Holo-[carboxylase]. Biotinyl-5'-AMP + Apo-[carboxylase] <=> AMP + Holo-[carboxylase] (R05145, EC 6.3.4.15). Catalysed by BirA family transcriptional regulator, biotin operon repressor / biotin---[acetyl-CoA-carboxylase] ligase: WM42_0790.

Modules complete in this genome:
* Biotin biosynthesis, pimeloyl-ACP/CoA => biotin (M00123)
* Biotin biosynthesis, BioW pathway, pimelate => pimeloyl-CoA => biotin (M00577)
